A KEGG organism pathway
Organism: Microbacterium galbinum (Prokaryotes > Bacteria > Actinomycetota > Microbacterium)
Projected from a reference pathway through KEGG orthologs, so not all of it need apply to this organism.
Only part of this genome's gene assignments is listed here.

## Genes
- KV396_01150: endonuclease/exonuclease/phosphatase family protein [K01142; EC 3.1.11.2]
- xth (KV396_04820): (GenBank) exodeoxyribonuclease III [K01142; EC 3.1.11.2]
- KV396_09030: DNA-3-methyladenine glycosylase I [K01246; EC 3.2.2.20]
- ligA (KV396_14000): (GenBank) NAD-dependent DNA ligase LigA [K01972; EC 6.5.1.2]
- polA (KV396_14505): (GenBank) DNA polymerase I [K02335; EC 2.7.7.7]
- KV396_12660: uracil-DNA glycosylase [K03648; EC 3.2.2.27]
- KV396_03140: Fpg/Nei family DNA glycosylase [K05522; EC 3.2.2.-, 4.2.99.18]
- KV396_14150: Fpg/Nei family DNA glycosylase [K05522; EC 3.2.2.-, 4.2.99.18]
- KV396_11480: Fpg/Nei family DNA glycosylase [K10563; EC 3.2.2.23, 4.2.99.18]
- mutM (KV396_13735): (GenBank) bifunctional DNA-formamidopyrimidine glycosylase/DNA-(apurinic or apyrimidinic site) lyase [K10563; EC 3.2.2.23, 4.2.99.18]
- KV396_11020: helix-turn-helix domain-containing protein [K13529; EC 3.2.2.21]

This pathway is Base excision repair - Microbacterium galbinum.
KEGG pathway mgab03410
Class: Genetic Information Processing > Replication and repair

Base excision repair (BER) is the predominant DNA damage repair pathway for the processing of small base lesions, derived from oxidation and alkylation damages. BER is normally defined as DNA repair initiated by lesion-specific DNA glycosylases and completed by either of the two sub-pathways: short-patch BER where only one nucleotide is replaced and long-patch BER where 2-13 nucleotides are replaced. Each sub-pathway of BER relies on the formation of protein complexes that assemble at the site of the DNA lesion and facilitate repair in a coordinated fashion. This process of complex formation appears to provide an increase in specificity and efficiency to the BER pathway, thereby facilitating the maintenance of genome integrity by preventing the accumulation of highly toxic repair intermediates.
